Oxidative phosphorylation in Bacillus oleivorans

Class: Energy metabolism. Proteins placed by automatic annotation (unreviewed entries).

Member: cytochrome-c oxidase (EC 7.1.1.9). Genes: SAMN05877753_10721 (A0A285D1X4)
  4 Fe(II)-[cytochrome c] + O2 + 8 H(+)(in) = 4 Fe(III)-[cytochrome c] + 2 H2O + 4 H(+)(out) [RHEA:11436]
Member: cytochrome-c oxidase (EC 7.1.1.9). Genes: SAMN05877753_101101 (A0A285CGZ8)
  4 Fe(II)-[cytochrome c] + O2 + 8 H(+)(in) = 4 Fe(III)-[cytochrome c] + 2 H2O + 4 H(+)(out) [RHEA:11436]
  2 a quinol + O2 = 2 a quinone + 2 H2O [RHEA:55376]
